Galactose metabolism - Dietzia sp. JS16-p6b
KEGG pathway diz00052
Organism: Dietzia sp. JS16-p6b (Prokaryotes > Bacteria > Actinomycetota > Dietzia)
The steps and any description are KEGG's general ones. This genome's genes are matched to them by orthology.
Class: Metabolism > Carbohydrate metabolism

UDP-Galf biosynthesis, UDP-Glc => UDP-Galf (module M01004, complete in this genome):
1. UDP-glucose <=> UDP-alpha-D-galactose (R00291, EC 5.1.3.2). Catalysed by UDP-glucose 4-epimerase: galE (CT688_07540), CT688_13650, CT688_04235.
2. UDP-alpha-D-galactose <=> UDP-alpha-D-galactofuranose (R00505, EC 5.4.99.9). Catalysed by UDP-galactopyranose mutase: glf (CT688_01410).

Further reactions:
  D-Tagatose 6-phosphate <=> D-Tagatose 1,6-bisphosphate. D-Tagatose 6-phosphate + ATP <=> D-Tagatose 1,6-bisphosphate + ADP (R03236, EC 2.7.1.11). Catalysed by ATP-dependent phosphofructokinase / diphosphate-dependent phosphofructokinase: CT688_09475.
  Sucrose => D-Glucose + D-Fructose. Sucrose + H2O <=> D-Fructose + D-Glucose (R00801, EC 3.2.1.20). Catalysed by alpha-glucosidase: CT688_05370.
  D-Glucose 1-phosphate <=> UDP-glucose. UTP + D-Glucose 1-phosphate <=> Diphosphate + UDP-glucose (R00289, EC 2.7.7.9). Catalysed by UTP--glucose-1-phosphate uridylyltransferase: CT688_11280.

Modules complete in this genome:
  UDP-Galf biosynthesis, UDP-Glc => UDP-Galf (M01004)
